Organism: Brassica napus
Source: MapMan bin assignment (PLAZA 5.0)

Genes assigned to this bin (6):
C06p30200, A07p44190, A02p22470, C06p52920, A07p27340, C02p36150

MapMan bin: Photosynthesis > photophosphorylation > photosystem II > PS-II complex > component PsbR
Identifier: 1.1.1.2.8
Parent bin: Photosynthesis > photophosphorylation > photosystem II > PS-II complex
